Organism: Homo sapiens
Category: Drug Action

## Description
Ethosuximide is an anticonvulsant used to treat petit mal seizures. It can be found under the brand name Zarontin. An anticonvulsant especially useful in the treatment of absence seizures unaccompanied by other types of seizures. Used in the treatment of epilepsy. Ethosuximide suppresses the paroxysmal three cycle per second spike and wave activity associated with lapses of consciousness which is common in absence (petit mal) seizures. The frequency of epileptiform attacks is reduced, apparently by depression of the motor cortex and elevation of the threshold of the central nervous system to convulsive stimuli. Binds to T-type voltage sensitive calcium channels. Voltage-sensitive calcium channels (VSCC) mediate the entry of calcium ions into excitable cells and are also involved in a variety of calcium-dependent processes, including muscle contraction, hormone or neurotransmitter release, gene expression, cell motility, cell division and cell death. The isoform alpha-1G gives rise to T-type calcium currents. T-type calcium channels belong to the "low-voltage activated (LVA)" group and are strongly blocked by mibefradil. A particularity of this type of channels is an opening at quite negative potentials and a voltage-dependent inactivation. T-type channels serve pacemaking functions in both central neurons and cardiac nodal cells and support calcium signaling in secretory cells and vascular smooth muscle. They may also be involved in the modulation of firing patterns of neurons which is important for information processing as well as in cell growth processes. GABA release is inhibited due to mutations of the SCN1A, SCN1B gene causing enhanced reuptake. Possible side effects may include nausea, lethargy, insomnia, and hiccups.

## Reactions among these elements
1. Adenosine triphosphate => cAMP + Pyrophosphate; catalysed by Adenylate cyclase type 1 (ADCY1), Adenylyl cyclase complex (ADCY1, ADCY2, ADCY3, ADCY5, ADCY6, ADCY7, ADCY8, ADCY9, ADCY4)
2. Adenosine triphosphate => cAMP + 2 Phosphate; catalysed by Adenylate cyclase type 1 (ADCY1)
3. L-Glutamic acid <=> γ-Aminobutyric acid + Carbon dioxide; catalysed by Glutamate decarboxylase 1 (GAD1)

## Proteins
Voltage-dependent T-type calcium channel subunit alpha-1H (CACNA1H, O95180); Voltage-dependent T-type calcium channel subunit alpha-1G (CACNA1G, O43497); Adenylate cyclase type 1 (ADCY1, Q08828); Vesicular inhibitory amino acid transporter (SLC32A1, Q9H598); Voltage-dependent P/Q-type calcium channel subunit alpha-1A (CACNA1A, O00555); Glutamate decarboxylase 1 (GAD1, Q99259)

## Genes in the diagram
GABBR2

## Compounds and other labels in the diagram
Adenosine triphosphate; Calcium; Carbon dioxide; Ethosuximide; L-Glutamic acid; Magnesium; Pyridoxal 5'-phosphate; Pyrophosphate; γ-Aminobutyric acid

## References
PMID 29126136, PMID 15309165, PMID 29432243, PMID 8088791, PMID 1549570, PMID 1683462, PMID 24482543, PMID 12853948, PMID 12690205, PMID 12031963

Pathway: Ethosuximide Action Pathway (SMP0126318)